AMP biosynthesis via de novo pathway in Arenaria interpres

Class: Purine metabolism. Proteins placed by automatic annotation (unreviewed entries).

Sub-pathway: AMP from IMP
Step 2 of 2: adenylosuccinate lyase (EC 4.3.2.2). Genes: Adsl (AREINT_R10607, A0A7L0H8Y4)
  N(6)-(1,2-dicarboxyethyl)-AMP = fumarate + AMP [RHEA:16853]
  (2S)-2-[5-amino-1-(5-phospho-beta-D-ribosyl)imidazole-4-carboxamido]succinate = 5-amino-1-(5-phospho-beta-D-ribosyl)imidazole-4-carboxamide + fumarate [RHEA:23920]
